# Phenylalanine metabolism - Mycobacterium heckeshornense
KEGG pathway mhek00360
Organism: Mycobacterium heckeshornense (Prokaryotes > Bacteria > Actinomycetota > Mycobacterium)
The steps and any description are KEGG's general ones. This genome's genes are matched to them by orthology.
Class: Metabolism > Amino acid metabolism

Trans-cinnamate degradation, trans-cinnamate => acetyl-CoA (module M00545, complete in this genome)
Step 1: trans-Cinnamate => cis-3-(3-Carboxyethenyl)-3,5-cyclohexadiene-1,2-diol. trans-Cinnamate + Oxygen + NADH + H+ <=> cis-3-(3-Carboxyethenyl)-3,5-cyclohexadiene-1,2-diol + NAD+ (R06783, EC 1.14.12.19). Catalysed by 3-phenylpropionate/trans-cinnamate dioxygenase ferredoxin reductase component: JMUB5695_00800, JMUB5695_02445.
Step 2: cis-3-(3-Carboxyethenyl)-3,5-cyclohexadiene-1,2-diol => trans-2,3-Dihydroxycinnamate. Reaction R06785. No gene is listed for this step.
Step 3: From the substrate of step 1: trans-Cinnamate => trans-3-Hydroxycinnamate. Reaction R06781. No gene is listed for this step.
Step 4: trans-3-Hydroxycinnamate => trans-2,3-Dihydroxycinnamate. trans-3-Hydroxycinnamate + Oxygen + NADH + H+ <=> trans-2,3-Dihydroxycinnamate + H2O + NAD+ (R06787, EC 1.14.13.127). Catalysed by 3-(3-hydroxy-phenyl)propionate hydroxylase: mhpA (JMUB5695_00956).
Step 5: trans-2,3-Dihydroxycinnamate => 2-Hydroxy-6-ketononatrienedioate. trans-2,3-Dihydroxycinnamate + Oxygen <=> 2-Hydroxy-6-ketononatrienedioate (R06788, EC 1.13.11.16). Catalysed by 2,3-dihydroxyphenylpropionate 1,2-dioxygenase: mhpB_1 (JMUB5695_00881), mhpB_2 (JMUB5695_00957).
Step 6: 2-Hydroxy-6-ketononatrienedioate => 2-Hydroxy-2,4-pentadienoate. 2-Hydroxy-6-ketononatrienedioate + H2O <=> 2-Hydroxy-2,4-pentadienoate + Fumarate (R06789, EC 3.7.1.14). Catalysed by 2-hydroxy-6-oxonona-2,4-dienedioate hydrolase: JMUB5695_01012, JMUB5695_00955.
Step 7: 2-Hydroxy-2,4-pentadienoate => 4-Hydroxy-2-oxopentanoate. 2-Hydroxy-2,4-pentadienoate + H2O <=> 4-Hydroxy-2-oxopentanoate (R02601, EC 4.2.1.80). Catalysed by 2-keto-4-pentenoate hydratase: hsaE (JMUB5695_00512).
Step 8: 4-Hydroxy-2-oxopentanoate => Acetaldehyde. Acetaldehyde + Pyruvate <=> 4-Hydroxy-2-oxopentanoate (R00750, EC 4.1.3.39). Catalysed by 4-hydroxy 2-oxovalerate aldolase: JMUB5695_00514.
Step 9: Acetaldehyde <=> Acetyl-CoA. Acetaldehyde + CoA + NAD+ <=> Acetyl-CoA + NADH + H+ (R00228, EC 1.2.1.10). Catalysed by acetaldehyde dehydrogenase: mhpF (JMUB5695_00513).

Further reactions
2-(1,2-Epoxy-1,2-dihydrophenyl)acetyl-CoA <=> 2-Oxepin-2(3H)-ylideneacetyl-CoA (R09837, EC 5.3.3.18). Catalysed by 2-(1,2-epoxy-1,2-dihydrophenyl)acetyl-CoA isomerase: JMUB5695_00873, JMUB5695_01756, JMUB5695_02468, JMUB5695_02470.
3-Oxo-5,6-dehydrosuberyl-CoA => 5-Carboxy-2-pentenoyl-CoA. 3-Oxo-5,6-dehydrosuberyl-CoA + CoA <=> 5-Carboxy-2-pentenoyl-CoA + Acetyl-CoA (R09839, EC 2.3.1.223). Catalysed by 2-(1,2-epoxy-1,2-dihydrophenyl)acetyl-CoA isomerase: JMUB5695_00873, JMUB5695_01756, JMUB5695_02468, JMUB5695_02470.
5-Carboxy-2-pentenoyl-CoA => (3S)-3-Hydroxyadipyl-CoA. 5-Carboxy-2-pentenoyl-CoA + H2O <=> (3S)-3-Hydroxyadipyl-CoA (R06942, EC 4.2.1.17). Catalysed by enoyl-CoA hydratase: echA8_2 (JMUB5695_01309), echA14 (JMUB5695_01857), echA12 (JMUB5695_02794), JMUB5695_03415.
(3S)-3-Hydroxyadipyl-CoA => 3-Oxoadipyl-CoA. (3S)-3-Hydroxyadipyl-CoA + NAD+ <=> 3-Oxoadipyl-CoA + NADH + H+ (R06941, EC 1.1.1.157). Catalysed by 3-hydroxybutyryl-CoA dehydrogenase: fadB2 (JMUB5695_04194).
3-(2,3-Dihydroxyphenyl)propanoate => 2-Hydroxy-6-oxonona-2,4-diene-1,9-dioate. 3-(2,3-Dihydroxyphenyl)propanoate + Oxygen <=> 2-Hydroxy-6-oxonona-2,4-diene-1,9-dioate (R04376, EC 1.13.11.16). Catalysed by 2,3-dihydroxyphenylpropionate 1,2-dioxygenase: mhpB_1, mhpB_2.
2-Hydroxy-6-oxonona-2,4-diene-1,9-dioate => Succinate + 2-Hydroxy-2,4-pentadienoate. 2-Hydroxy-2,4-pentadienoate + Succinate <=> 2-Hydroxy-6-oxonona-2,4-diene-1,9-dioate + H2O (R02603, EC 3.7.1.14). Catalysed by 2-hydroxy-6-oxonona-2,4-dienedioate hydrolase: JMUB5695_01012, JMUB5695_00955.
3-(3-Hydroxyphenyl)propanoic acid => 3-(2,3-Dihydroxyphenyl)propanoate. 3-(3-Hydroxyphenyl)propanoic acid + Oxygen + NADH + H+ <=> 3-(2,3-Dihydroxyphenyl)propanoate + H2O + NAD+ (R06786, EC 1.14.13.127). Catalysed by 3-(3-hydroxy-phenyl)propionate hydroxylase: mhpA.
Phenylpropanoate => cis-3-(Carboxy-ethyl)-3,5-cyclo-hexadiene-1,2-diol. Phenylpropanoate + Oxygen + NADH + H+ <=> cis-3-(Carboxy-ethyl)-3,5-cyclo-hexadiene-1,2-diol + NAD+ (R06782, EC 1.14.12.19). Catalysed by 3-phenylpropionate/trans-cinnamate dioxygenase ferredoxin reductase component: JMUB5695_00800, JMUB5695_02445.
Phenylpyruvate <=> L-Phenylalanine. L-Phenylalanine + 2-Oxoglutarate <=> Phenylpyruvate + L-Glutamate (R00694, EC 2.6.1.9). Catalysed by histidinol-phosphate aminotransferase: pat (JMUB5695_00240), JMUB5695_02100, hisC (JMUB5695_02715), JMUB5695_03847.
Phenylacetaldehyde <=> Phenylacetic acid. Phenylacetaldehyde + NAD+ + H2O <=> Phenylacetic acid + NADH + H+ (R02536, EC 1.2.1.39). Catalysed by phenylacetaldehyde dehydrogenase: JMUB5695_04433.
2-Phenylacetamide => Phenylacetic acid. 2-Phenylacetamide + H2O <=> Phenylacetic acid + Ammonia (R02540, EC 3.5.1.4). Catalysed by amidase: amiC_2 (JMUB5695_04450), JMUB5695_00934, amiB2 (JMUB5695_01637), amiA2 (JMUB5695_02015), amiC_1 (JMUB5695_03274).
L-Phenylalanine => 2-Phenylacetamide. L-Phenylalanine + Oxygen <=> 2-Phenylacetamide + CO2 (R00698, EC 1.11.1.21). Catalysed by catalase-peroxidase: katG2 (JMUB5695_02366).
Phenethylamine <=> Phenylacetaldehyde. Phenethylamine + Oxygen + H2O <=> Phenylacetaldehyde + Ammonia + Hydrogen peroxide (R02613, EC 1.4.3.4). Catalysed by monoamine oxidase: aofH_1 (JMUB5695_00438), aofH_2 (JMUB5695_03564).

Modules complete in this genome
Trans-cinnamate degradation, trans-cinnamate => acetyl-CoA (M00545)
